One subsystem of EMBL GEMs Sulfurihydrogenibium yellowstonense SS 5, a genome-scale metabolic model of Sulfurihydrogenibium yellowstonense SS 5: 92 reactions and 62 genes.
The model file names no subsystems; reactions are grouped by the subsystem or pathway that their identifiers have in BiGG, VMH, KEGG or MetaCyc, so a group may be only a fragment of its pathway.

1. 4-aminobenzoate synthase, EC 4.1.3.38
   4-amino-4-deoxychorismate -> 4-Aminobenzoate + H+ + Pyruvate  (cytosol)
   Genes: WP_007545612.1 or WP_007547989.1

2. Dihydropteroate synthase, EC 2.5.1.15
   4-Aminobenzoate + 6-hydroxymethyl-dihydropterin pyrophosphate -> Dihydropteroate + Diphosphate  (cytosol)
   Genes: WP_007546190.1

3. Dihydrofolate synthase, EC 6.3.2.17
   ATP + Dihydropteroate + L-Glutamate -> ADP + 7,8-Dihydrofolate + H+ + Phosphate  (cytosol)
   Genes: WP_007545454.1 or WP_007546190.1

4. Dihydrofolate reductase, EC 1.5.1.3
   7,8-Dihydrofolate + H+ + Nicotinamide adenine dinucleotide phosphate - reduced <-> Nicotinamide adenine dinucleotide phosphate + 5,6,7,8-Tetrahydrofolate  (cytosol)

5. 1-deoxy-D-xylulose 5-phosphate synthase, EC 2.2.1.7
   Glyceraldehyde 3-phosphate + H+ + Pyruvate -> CO2 + 1-deoxy-D-xylulose 5-phosphate  (cytosol)
   Genes: WP_007545908.1

6. 1-deoxy-D-xylulose reductoisomerase, EC 1.1.1.267
   1-deoxy-D-xylulose 5-phosphate + H+ + Nicotinamide adenine dinucleotide phosphate - reduced -> 2-C-methyl-D-erythritol 4-phosphate + Nicotinamide adenine dinucleotide phosphate  (cytosol)
   Genes: WP_007547259.1

7. 2-C-methyl-D-erythritol 4-phosphate cytidylyltransferase, EC 2.7.7.60
   2-C-methyl-D-erythritol 4-phosphate + CTP + H+ -> 4-(cytidine 5'-diphospho)-2-C-methyl-D-erythritol + Diphosphate  (cytosol)
   Genes: WP_007548111.1

8. 4-(cytidine 5'-diphospho)-2-C-methyl-D-erythritol kinase, EC 2.7.1.148
   4-(cytidine 5'-diphospho)-2-C-methyl-D-erythritol + ATP -> 2-phospho-4-(cytidine 5'-diphospho)-2-C-methyl-D-erythritol + ADP + H+  (cytosol)

9. 2-C-methyl-D-erythritol 2,4-cyclodiphosphate synthase, EC 4.6.1.12
   2-phospho-4-(cytidine 5'-diphospho)-2-C-methyl-D-erythritol -> 2-C-methyl-D-erythritol 2,4-cyclodiphosphate + CMP  (cytosol)

10. 2C-methyl-D-erythritol 2,4 cyclodiphosphate dehydratase
   2-C-methyl-D-erythritol 2,4-cyclodiphosphate + 2 Flavodoxin reduced + H+ -> 2 Flavodoxin semi oxidized + 1-hydroxy-2-methyl-2-(E)-butenyl 4-diphosphate + H2O  (cytosol)

11. 1-hydroxy-2-methyl-2-(E)-butenyl 4-diphosphate reductase (dmpp), EC 1.17.1.2
   H+ + 1-hydroxy-2-methyl-2-(E)-butenyl 4-diphosphate + Nicotinamide adenine dinucleotide - reduced -> Dimethylallyl diphosphate + H2O + Nicotinamide adenine dinucleotide  (cytosol)
   Genes: WP_007547722.1 or WP_007547724.1

12. Dimethylallyltranstransferase, EC 2.5.1.1
   Dimethylallyl diphosphate + Isopentenyl diphosphate -> Geranyl diphosphate + Diphosphate  (cytosol)
   Genes: WP_007547076.1 or WP_007547252.1

13. Geranyltranstransferase, EC 2.5.1.10
   Geranyl diphosphate + Isopentenyl diphosphate -> Farnesyl diphosphate + Diphosphate  (cytosol)
   Genes: WP_007547076.1 or WP_007547252.1

14. Octaprenyl pyrophosphate synthase, EC 2.5.1.90
   Farnesyl diphosphate + 5 Isopentenyl diphosphate -> All-trans-Octaprenyl diphosphate + 5 Diphosphate  (cytosol)
   Genes: WP_007547252.1

15. 1,4-dihydroxy-2-naphthoate octaprenyltransferase, EC 2.5.1.74
   1,4-Dihydroxy-2-naphthoate + H+ + All-trans-Octaprenyl diphosphate -> 2-Demethylmenaquinol 8 + CO2 + Diphosphate  (cytosol)
   Genes: WP_007546462.1 and WP_007546849.1

16. S-adenosylmethione:2-demthylmenaquinole methyltransferase (menaquinone 8), EC 2.1.1.163
   2-Demethylmenaquinol 8 + S-Adenosyl-L-methionine -> S-Adenosyl-L-homocysteine + H+ + Menaquinol 8  (cytosol)

17. Hydroxybenzoate octaprenyltransferase, EC 2.5.1.39
   4-Hydroxybenzoate + All-trans-Octaprenyl diphosphate -> 3-Octaprenyl-4-hydroxybenzoate + Diphosphate  (cytosol)

18. Octaprenyl-hydroxybenzoate decarboxylase, EC 4.1.1.98
   3-Octaprenyl-4-hydroxybenzoate + H+ -> 2-Octaprenylphenol + CO2  (cytosol)
   Genes: WP_007546849.1

19. 2-Octaprenylphenol hydroxylase
   2-Octaprenylphenol + 0.5 O2 -> 2-Octaprenyl-6-hydroxyphenol  (cytosol)
   Genes: WP_007546796.1

20. Undecaprenyl diphosphate synthase, EC 2.5.1, 2.5.1.31, 2.5.1.
   Farnesyl diphosphate + 8 Isopentenyl diphosphate -> 8 Diphosphate + Undecaprenyl diphosphate  (cytosol)
   Genes: WP_007547203.1

21. 1-hydroxy-2-methyl-2-(E)-butenyl 4-diphosphate reductase (ipdp), EC 1.17.1.2
   H+ + 1-hydroxy-2-methyl-2-(E)-butenyl 4-diphosphate + Nicotinamide adenine dinucleotide - reduced -> H2O + Isopentenyl diphosphate + Nicotinamide adenine dinucleotide  (cytosol)
   Genes: WP_007547722.1 or WP_007547724.1

22. Pyridoxine 5'-phosphate synthase
   1-deoxy-D-xylulose 5-phosphate + Nicotinamide adenine dinucleotide + O-Phospho-4-hydroxy-L-threonine -> CO2 + H+ + 2 H2O + Nicotinamide adenine dinucleotide - reduced + Pyridoxine 5'-phosphate + Phosphate  (cytosol)
   Genes: WP_007545862.1 or (WP_007545513.1 and WP_007545862.1)

23. Pyridoxine 5'-phosphate oxidase, EC 1.4.3.5
   O2 + Pyridoxine 5'-phosphate -> Hydrogen peroxide + Pyridoxal 5'-phosphate  (cytosol)
   Genes: WP_007546465.1

24. D-alanine transaminase
   D-Alanine + Pyridoxal 5'-phosphate -> Pyridoxamine 5'-phosphate + Pyruvate  (cytosol)
   Genes: WP_007547034.1

25. Pyridoxamine 5'-phosphate oxidase, EC 1.4.3.5
   H2O + O2 + Pyridoxamine 5'-phosphate -> Hydrogen peroxide + Ammonium + Pyridoxal 5'-phosphate  (cytosol)
   Genes: WP_007546465.1

26. Alanine transaminase
   L-Alanine + Pyridoxal 5'-phosphate -> Pyridoxamine 5'-phosphate + Pyruvate  (cytosol)
   Genes: WP_007547034.1

27. Thiazole phosphate synthesis
   ATP + L-Cysteine + 1-deoxy-D-xylulose 5-phosphate + L-Tyrosine -> 4-Methyl-5-(2-phosphoethyl)-thiazole + L-Alanine + AMP + CO2 + H+ + H2O + Diphosphate + 4-Hydroxy-benzyl alcohol  (cytosol)
   Genes: WP_007546146.1

28. Thiamine-phosphate diphosphorylase, EC 2.5.1.3
   2-Methyl-4-amino-5-hydroxymethylpyrimidine diphosphate + 4-Methyl-5-(2-phosphoethyl)-thiazole + H+ -> Diphosphate + Thiamin monophosphate  (cytosol)
   Genes: WP_007545646.1 or WP_007547771.1 or WP_007548112.1

29. Thiamine-phosphate kinase, EC 2.7.4.16
   ATP + Thiamin monophosphate -> ADP + Thiamine diphosphate  (cytosol)
   Genes: WP_007547958.1

30. Aspartate 1-decarboxylase, EC 4.1.1.15
   L-Aspartate + H+ -> Beta-Alanine + CO2  (cytosol)
   Genes: WP_007547253.1

31. Pantothenate synthase, EC 6.3.2.1
   Beta-Alanine + ATP + (R)-Pantoate -> AMP + H+ + (R)-Pantothenate + Diphosphate  (cytosol)
   Genes: WP_007545635.1

32. Pantothenate kinase, EC 2.7.1.33
   ATP + (R)-Pantothenate -> D-4'-Phosphopantothenate + ADP + H+  (cytosol)
   Genes: WP_007545935.1

33. L-aspartate oxidase
   L-Aspartate + Ubiquinone-8 -> H+ + Iminoaspartate + Ubiquinol-8  (cytosol)
   Genes: WP_007546041.1

34. Quinolinate synthase, EC 2.5.1.72
   Dihydroxyacetone phosphate + Iminoaspartate -> 2 H2O + Phosphate + Quinolinate  (cytosol)

35. Nicotinate-nucleotide diphosphorylase (carboxylating), EC 2.4.2.19
   2 H+ + 5-Phospho-alpha-D-ribose 1-diphosphate + Quinolinate -> CO2 + Nicotinate D-ribonucleotide + Diphosphate  (cytosol)
   Genes: WP_007545898.1

36. L-aspartate oxidase
   L-Aspartate + Menaquinone 8 -> H+ + Iminoaspartate + Menaquinol 8  (cytosol)
   Genes: WP_007546041.1

37. L-aspartate oxidase, EC 1.5.99
   L-Aspartate + Fumarate -> H+ + Iminoaspartate + Succinate  (cytosol)
   Genes: WP_007546041.1

38. L-aspartate oxidase, EC 1.4.3.16
   L-Aspartate + O2 -> H+ + Hydrogen peroxide + Iminoaspartate  (cytosol)
   Genes: WP_007546041.1

39. Biotin synthase, EC 2.8.1.6
   Dethiobiotin + 2 Sulfur <-> Biotin + Hydrogen sulfide  (cytosol)
   Genes: WP_007546694.1

40. Biotin synthase, EC 2.8.1.6
   S-Adenosyl-L-methionine + Dethiobiotin + Sulfur -> Biotin + 5'-Deoxyadenosine + H+ + L-Methionine  (cytosol)
   Genes: WP_007546694.1

41. 5'-deoxyadenosine nuclosidase
   5'-Deoxyadenosine + H2O -> 5'-deoxyribose + Adenine  (cytosol)

42. 3,4-Dihydroxy-2-butanone-4-phosphate synthase, EC 4.1.99.12
   D-Ribulose 5-phosphate -> 3,4-dihydroxy-2-butanone 4-phosphate + Formate + H+  (cytosol)

43. Riboflavin synthase, EC 2.5.1.78
   4-(1-D-Ribitylamino)-5-aminouracil + 3,4-dihydroxy-2-butanone 4-phosphate -> 6,7-Dimethyl-8-(1-D-ribityl)lumazine + 2 H2O + Phosphate  (cytosol)
   Genes: WP_007547782.1 or (WP_007546525.1 and WP_007547782.1)

44. Riboflavin synthase, EC 2.5.1.9
   2 6,7-Dimethyl-8-(1-D-ribityl)lumazine -> 4-(1-D-Ribitylamino)-5-aminouracil + Riboflavin  (cytosol)
   Genes: WP_007546525.1 or (WP_007546525.1 and WP_007547782.1)

45. Riboflavin kinase, EC 2.7.1.26
   ATP + Riboflavin -> ADP + FMN + H+  (cytosol)

46. FMN adenylyltransferase, EC 2.7.7.2
   ATP + FMN + H+ -> Flavin adenine dinucleotide oxidized + Diphosphate  (cytosol)

47. Erythrose 4-phosphate dehydrogenase, EC 1.2.1.72
   D-Erythrose 4-phosphate + H2O + Nicotinamide adenine dinucleotide <-> 4-Phospho-D-erythronate + 2 H+ + Nicotinamide adenine dinucleotide - reduced  (cytosol)
   Genes: WP_007545673.1

48. Erythronate 4-phosphate (4per) dehydrogenase, EC 1.1.1.290
   4-Phospho-D-erythronate + Nicotinamide adenine dinucleotide <-> H+ + Nicotinamide adenine dinucleotide - reduced + 2-Oxo-3-hydroxy-4-phosphobutanoate  (cytosol)

49. O-Phospho-4-hydroxy-L-threonine:2-oxoglutarate aminotransferase, EC 2.6.1.52
   L-Glutamate + 2-Oxo-3-hydroxy-4-phosphobutanoate <-> 2-Oxoglutarate + O-Phospho-4-hydroxy-L-threonine  (cytosol)

50. GDP diphosphokinase, EC 2.7.6.5
   ATP + GDP -> AMP + H+ + Guanosine 3',5'-bis(diphosphate)  (cytosol)

51. Guanosine-3',5'-bis(diphosphate) 3'-diphosphatase, EC 3.1.7.2
   H2O + Guanosine 3',5'-bis(diphosphate) -> GDP + Diphosphate  (cytosol)
   Genes: WP_007546795.1

52. GTP cyclohydrolase I, EC 3.5.4.16
   GTP + H2O -> 2-Amino-4-hydroxy-6-(erythro-1,2,3-trihydroxypropyl)dihydropteridine triphosphate + Formate + H+  (cytosol)
   Genes: WP_007546096.1 or WP_007547075.1

53. Dihydroneopterin triphosphate pyrophosphatase, EC 3.6.1.67
   2-Amino-4-hydroxy-6-(erythro-1,2,3-trihydroxypropyl)dihydropteridine triphosphate + H2O -> Dihydroneopterin monophosphate + H+ + Diphosphate  (cytosol)
   Genes: WP_007546284.1 or WP_007547898.1

54. Dihydroneopterin monophosphate dephosphorylase, EC 3.6.1.-
   Dihydroneopterin monophosphate + H2O -> Dihydroneopterin + Phosphate  (cytosol)
   Genes: WP_007546284.1 or WP_007547898.1

55. Dihydroneopterin aldolase reversible, EC 4.1.2.25
   Dihydroneopterin <-> 6-hydroxymethyl dihydropterin + Glycolaldehyde  (cytosol)
   Genes: WP_007546843.1

56. 6-hydroxymethyl-dihydropterin pyrophosphokinase, EC 2.7.6.3
   6-hydroxymethyl dihydropterin + ATP -> 6-hydroxymethyl-dihydropterin pyrophosphate + AMP + H+  (cytosol)
   Genes: WP_007546855.1

57. GTP cyclohydrolase II (25drapp), EC 3.5.4.25
   GTP + 3 H2O -> 2,5-Diamino-6-(ribosylamino)-4-(3H)-pyrimidinone 5'-phosphate + Formate + 2 H+ + Diphosphate  (cytosol)

58. Diaminohydroxyphosphoribosylaminopryrimidine deaminase (25drapp), EC 3.5.4.26
   2,5-Diamino-6-(ribosylamino)-4-(3H)-pyrimidinone 5'-phosphate + H+ + H2O -> 5-Amino-6-(5'-phosphoribosylamino)uracil + Ammonium  (cytosol)
   Genes: WP_007545864.1

59. 5-amino-6-(5-phosphoribosylamino)uracil reductase, EC 1.1.1.193
   5-Amino-6-(5'-phosphoribosylamino)uracil + H+ + Nicotinamide adenine dinucleotide phosphate - reduced -> 5-Amino-6-(5'-phosphoribitylamino)uracil + Nicotinamide adenine dinucleotide phosphate  (cytosol)
   Genes: WP_007545864.1

60. Pyrimidine phosphatase, EC 3.1.3.-
   5-Amino-6-(5'-phosphoribitylamino)uracil + H2O -> 4-(1-D-Ribitylamino)-5-aminouracil + Phosphate  (cytosol)

61. GTP diphosphokinase, EC 2.7.6.5
   ATP + GTP -> AMP + Guanosine 3'-diphosphate 5'-triphosphate + H+  (cytosol)

62. Guanosine 3'-diphosphate 5'-triphosphate 3'-diphosphatase, EC 3.1.7.2
   Guanosine 3'-diphosphate 5'-triphosphate + H2O -> GTP + Diphosphate  (cytosol)
   Genes: WP_007546795.1

63. Hydroxymethylpyrimidine kinase (ATP), EC 2.7.1.49
   4-Amino-5-hydroxymethyl-2-methylpyrimidine + ATP -> 4-Amino-2-methyl-5-phosphomethylpyrimidine + ADP + H+  (cytosol)
   Genes: WP_007548112.1

64. Phosphomethylpyrimidine kinase, EC 2.7.4.7
   4-Amino-2-methyl-5-phosphomethylpyrimidine + ATP -> 2-Methyl-4-amino-5-hydroxymethylpyrimidine diphosphate + ADP  (cytosol)
   Genes: WP_007548112.1

65. Lipoyl(octanoyl) transferase
   H+ + Octanoyl-ACP (n-C8:0ACP) -> Acyl carrier protein + Octanoate (protein bound)  (cytosol)

66. Lipoate synthase
   [4Fe-4S] iron-sulfur cluster + 2 S-Adenosyl-L-methionine + H+ + Nicotinamide adenine dinucleotide + Octanoate (protein bound) -> [2Fe-2S] iron-sulfur cluster + 2 5'-Deoxyadenosine + 2 Fe2+ + Lipoate (protein bound) + 2 L-Methionine + Nicotinamide adenine dinucleotide - reduced  (cytosol)
   Genes: WP_007547033.1

67. Biotin synthase
   [2Fe-2S] iron-sulfur cluster + S-Adenosyl-L-methionine + Dethiobiotin -> [2Fe-1S] desulfurated iron-sulfur cluster + Biotin + 5'-Deoxyadenosine + H+ + L-Methionine  (cytosol)
   Genes: WP_007546694.1

68. ISC [2Fe-2S] regeneration
   [2Fe-1S] desulfurated iron-sulfur cluster + IscS with bound sulfur + IscU scaffold protein -> 4 H+ + IscS sulfur acceptor protein + IscU with bound [2Fe-2S] cluster  (cytosol)

69. ISC Cysteine desulfuration
   L-Cysteine + IscS sulfur acceptor protein -> L-Alanine + IscS with bound sulfur  (cytosol)

70. ISC [2Fe-2S] Synthesis II
   Flavin adenine dinucleotide reduced + 2 Fe2+ + 2 IscS with bound sulfur + IscU with bound [2Fe-2S] cluster -> Flavin adenine dinucleotide oxidized + 6 H+ + 2 IscS sulfur acceptor protein + IscU with two bound [2Fe-2S] clusters  (cytosol)

71. ISC [4Fe-4S] Reduction
   Flavin adenine dinucleotide reduced + 2 H+ + IscU with two bound [2Fe-2S] clusters -> Flavin adenine dinucleotide oxidized + IscU with bound [4Fe-4S] cluster  (cytosol)

72. ISC [4Fe-4S] Transfer
   4 H+ + IscU with bound [4Fe-4S] cluster -> [4Fe-4S] iron-sulfur cluster + IscU scaffold protein  (cytosol)

73. Ferrochelatase, EC 4.99.1.1
   Fe2+ + Protoporphyrin -> 2 H+ + Protoheme  (cytosol)
   Genes: WP_007547922.1

74. 3-methyl-2-oxobutanoate hydroxymethyltransferase, EC 2.1.2.11
   3-Methyl-2-oxobutanoate + H2O + 5,10-Methylenetetrahydrofolate -> 2-Dehydropantoate + 5,6,7,8-Tetrahydrofolate  (cytosol)
   Genes: WP_007545852.1

75. 2-dehydropantoate 2-reductase, EC 1.1.1.169
   2-Dehydropantoate + H+ + Nicotinamide adenine dinucleotide phosphate - reduced -> Nicotinamide adenine dinucleotide phosphate + (R)-Pantoate  (cytosol)
   Genes: WP_007546123.1 or WP_007546238.1

76. NAD kinase, EC 2.7.1.23
   ATP + Nicotinamide adenine dinucleotide -> ADP + H+ + Nicotinamide adenine dinucleotide phosphate  (cytosol)
   Genes: WP_007546335.1

77. NAD synthase (nh3), EC 6.3.1.5
   ATP + Deamino-NAD+ + Ammonium -> AMP + H+ + Nicotinamide adenine dinucleotide + Diphosphate  (cytosol)
   Genes: WP_007547113.1

78. Nicotinamide-nucleotide adenylyltransferase, EC 2.7.7.18
   ATP + H+ + NMN -> Nicotinamide adenine dinucleotide + Diphosphate  (cytosol)
   Genes: WP_007547036.1

79. Nicotinamidase, EC 3.5.1.19
   H2O + Nicotinamide -> Nicotinate + Ammonium  (cytosol)
   Genes: WP_007545382.1

80. Phosphopantothenoylcysteine decarboxylase, EC 4.1.1.36
   N-((R)-4-Phosphopantothenoyl)-L-cysteine + H+ -> CO2 + Pantetheine 4'-phosphate  (cytosol)

81. Pantetheine-phosphate adenylyltransferase, EC 2.7.7.3
   ATP + H+ + Pantetheine 4'-phosphate -> Dephospho-CoA + Diphosphate  (cytosol)
   Genes: WP_007546530.1

82. Dephospho-CoA kinase, EC 2.7.1.24
   ATP + Dephospho-CoA -> ADP + Coenzyme A + H+  (cytosol)
   Genes: WP_007546869.1

83. Coproporphyrinogen oxidase (O2 required), EC 1.3.3.3
   Coproporphyrinogen III + 2 H+ + O2 -> 2 CO2 + 2 H2O + Protoporphyrinogen IX  (cytosol)
   Genes: WP_007546112.1

84. Protoporphyrinogen oxidase (aerobic), EC 1.3.3.4
   1.5 O2 + Protoporphyrinogen IX -> 3 H2O + Protoporphyrin  (cytosol)
   Genes: WP_007545734.1 or WP_007545896.1

85. Oxygen Independent coproporphyrinogen-III oxidase, EC 1.3.99.22
   2 S-Adenosyl-L-methionine + Coproporphyrinogen III -> 2 CO2 + 2 5'-Deoxyadenosine + 2 L-Methionine + Protoporphyrinogen IX  (cytosol)
   Genes: WP_007547380.1

86. Glutamate-1-semialdehyde aminotransferase, EC 5.4.3.8
   L-Glutamate 1-semialdehyde <-> 5-Amino-4-oxopentanoate  (cytosol)
   Genes: WP_007547491.1

87. Porphobilinogen synthase, EC 4.2.1.24
   2 5-Amino-4-oxopentanoate -> H+ + 2 H2O + Porphobilinogen  (cytosol)
   Genes: WP_007546454.1

88. Hydroxymethylbilane synthase, EC 4.3.1.8
   H2O + 4 Porphobilinogen -> Hydroxymethylbilane + 4 Ammonium  (cytosol)
   Genes: WP_007546949.1

89. Uroporphyrinogen-III synthase, EC 4.2.1.75
   Hydroxymethylbilane -> H2O + Uroporphyrinogen III  (cytosol)

90. Uroporphyrinogen decarboxylase (uroporphyrinogen III), EC 4.1.1.37
   4 H+ + Uroporphyrinogen III -> 4 CO2 + Coproporphyrinogen III  (cytosol)
   Genes: WP_007547481.1

91. Glutamyl-tRNA reductase, EC 1.2.1.70
   L-Glutamyl-tRNA(Glu) + H+ + Nicotinamide adenine dinucleotide phosphate - reduced -> L-Glutamate 1-semialdehyde + Nicotinamide adenine dinucleotide phosphate + TRNA (Glu)  (cytosol)
   Genes: WP_007548019.1

92. Glutamyl-tRNA synthetase, EC 6.1.1.24
   ATP + L-Glutamate + TRNA (Glu) -> AMP + L-Glutamyl-tRNA(Glu) + Diphosphate  (cytosol)
   Genes: WP_007545628.1

Genes: WP_007545612.1, WP_007547989.1, WP_007547034.1, WP_007545864.1, WP_007547253.1, WP_007546041.1, WP_007546694.1, WP_007546112.1, WP_007547380.1, WP_007545454.1, WP_007546190.1, WP_007546462.1, WP_007546849.1, WP_007546843.1, WP_007547076.1, WP_007547252.1, WP_007547722.1, WP_007547724.1, WP_007546284.1, WP_007547898.1, WP_007546869.1, WP_007546123.1, WP_007546238.1, WP_007547259.1, WP_007545908.1, WP_007545673.1, WP_007547922.1, WP_007547491.1, WP_007546795.1, WP_007548019.1, WP_007545628.1, WP_007546096.1, WP_007547075.1, WP_007546949.1, WP_007548112.1, WP_007546855.1, WP_007547033.1, WP_007548111.1, WP_007545852.1, WP_007546335.1, WP_007547113.1, WP_007547036.1, WP_007545382.1, WP_007545898.1, WP_007546796.1, WP_007545635.1, WP_007546465.1, WP_007545862.1, WP_007545513.1, WP_007545935.1, WP_007546454.1, WP_007545734.1, WP_007545896.1, WP_007546530.1, WP_007547782.1, WP_007546525.1, WP_007546146.1, WP_007547958.1, WP_007545646.1, WP_007547771.1, WP_007547203.1, WP_007547481.1

Subsystem: Cofactor and Prosthetic Group Biosynthesis